# Coenzyme metabolism > molybdenum cofactor biosynthesis > precursor Z biosynthesis > cyclic pyranopterin monophosphate synthase (CNX2)

Organism: Miscanthus sinensis
Source: MapMan bin assignment (PLAZA 5.0)

Genes assigned to this bin (2):
- Misin07G367900
- Misin08G170200

Identifier: 7.1.1.1
Parent bin: Coenzyme metabolism > molybdenum cofactor biosynthesis > precursor Z biosynthesis
